A KEGG organism pathway
Organism: Streptomyces roseirectus (Prokaryotes > Bacteria > Actinomycetota > Streptomyces)
Genes are placed on KEGG's reference pathway by orthology. The organism may not use every step.

## Reaction sequence 1
Step 1: Phosphatidylethanolamine => Phosphatidyl-N-methylethanolamine. S-Adenosyl-L-methionine + Phosphatidylethanolamine <=> S-Adenosyl-L-homocysteine + Phosphatidyl-N-methylethanolamine (R02056, EC 2.1.1.17). Catalysed by phosphatidylethanolamine/phosphatidyl-N-methylethanolamine N-methyltransferase: IAG44_03470.
Step 2: Phosphatidyl-N-methylethanolamine => Phosphatidyl-N-dimethylethanolamine. S-Adenosyl-L-methionine + Phosphatidyl-N-methylethanolamine <=> S-Adenosyl-L-homocysteine + Phosphatidyl-N-dimethylethanolamine (R03424, EC 2.1.1.71). Catalysed by phosphatidylethanolamine/phosphatidyl-N-methylethanolamine N-methyltransferase: IAG44_03470.
Step 3: Phosphatidyl-N-dimethylethanolamine => Phosphatidylcholine. S-Adenosyl-L-methionine + Phosphatidyl-N-dimethylethanolamine <=> S-Adenosyl-L-homocysteine + Phosphatidylcholine (R01320, EC 2.1.1.71). Catalysed by phosphatidylethanolamine/phosphatidyl-N-methylethanolamine N-methyltransferase: IAG44_03470.

## Reaction sequence 2
Step 1: Phosphatidate => CDP-diacylglycerol. CTP + Phosphatidate <=> Diphosphate + CDP-diacylglycerol (R01799, EC 2.7.7.41). Catalysed by phosphatidate cytidylyltransferase: IAG44_10935.
Step 2: CDP-diacylglycerol => Phosphatidylserine. CDP-diacylglycerol + L-Serine <=> CMP + Phosphatidylserine (R01800, EC 2.7.8.8). Catalysed by CDP-diacylglycerol---serine O-phosphatidyltransferase: pssA (IAG44_07435).
Step 3: Phosphatidylserine => Phosphatidylethanolamine. Phosphatidylserine <=> Phosphatidylethanolamine + CO2 (R02055, EC 4.1.1.65). Catalysed by phosphatidylserine decarboxylase: IAG44_07430.

## Further reactions
* Phosphatidylcholine => Choline phosphate + 1,2-Diacyl-sn-glycerol. Phosphatidylcholine + H2O <=> 1,2-Diacyl-sn-glycerol + Choline phosphate (R01312, EC 3.1.4.3). Catalysed by phospholipase C: IAG44_37395, IAG44_04050, IAG44_06490.
* sn-Glycero-3-phosphocholine => sn-Glycerol 3-phosphate + Choline. sn-Glycero-3-phosphocholine + H2O <=> Choline + sn-Glycerol 3-phosphate (R01030, EC 3.1.4.46). Catalysed by glycerophosphoryl diester phosphodiesterase: IAG44_18920, IAG44_21140, IAG44_30450, IAG44_32740, IAG44_33445, IAG44_05335, IAG44_10825.
* sn-Glycerol 3-phosphate <=> Glycerone phosphate. sn-Glycerol 3-phosphate + NAD+ <=> Glycerone phosphate + NADH + H+ (R00842, EC 1.1.1.94). Catalysed by glycerol-3-phosphate dehydrogenase (NAD(P)+): IAG44_11220.
* 1-Acyl-sn-glycerol 3-phosphate => Phosphatidate. Phosphatidate + CoA <=> 1-Acyl-sn-glycerol 3-phosphate + Acyl-CoA (R02241, EC 2.3.1.51). Catalysed by 1-acyl-sn-glycerol-3-phosphate acyltransferase: IAG44_29575, IAG44_31620, IAG44_32735, IAG44_34305, IAG44_04880.
* Glycerone phosphate => sn-Glycerol 1-phosphate. sn-Glycerol 1-phosphate + NAD+ <=> Glycerone phosphate + NADH + H+ (R05679, EC 1.1.1.261). Catalysed by glycerol-1-phosphate dehydrogenase [NAD(P)+]: IAG44_06245.
* Glycerone phosphate => sn-Glycerol 1-phosphate. sn-Glycerol 1-phosphate + NADP+ <=> Glycerone phosphate + NADPH + H+ (R05680, EC 1.1.1.261). Catalysed by glycerol-1-phosphate dehydrogenase [NAD(P)+]: IAG44_06245.
* sn-Glycerol 3-phosphate <=> Glycerone phosphate. sn-Glycerol 3-phosphate + NADP+ <=> Glycerone phosphate + NADPH + H+ (R00844, EC 1.1.1.94). Catalysed by glycerol-3-phosphate dehydrogenase (NAD(P)+): IAG44_11220.
* sn-Glycerol 3-phosphate <=> Glycerone phosphate. sn-Glycerol 3-phosphate + FAD <=> Glycerone phosphate + FADH2 (R00848, EC 1.1.5.3). Catalysed by glycerol-3-phosphate dehydrogenase: IAG44_32200, IAG44_15540.
* Phosphatidylethanolamine => Ethanolamine phosphate + 1,2-Diacyl-sn-glycerol. Phosphatidylethanolamine + H2O <=> 1,2-Diacyl-sn-glycerol + Ethanolamine phosphate (R02052, EC 3.1.4.3). Catalysed by phospholipase C: IAG44_37395, IAG44_04050, IAG44_06490.
* sn-Glycero-3-phosphoethanolamine => Ethanolamine + sn-Glycerol 3-phosphate. sn-Glycero-3-phosphoethanolamine + H2O <=> Ethanolamine + sn-Glycerol 3-phosphate (R01470, EC 3.1.4.46). Catalysed by glycerophosphoryl diester phosphodiesterase: IAG44_18920, IAG44_21140, IAG44_30450, IAG44_32740, IAG44_33445, IAG44_05335, IAG44_10825.
* CDP-diacylglycerol => Phosphatidylglycerophosphate. CDP-diacylglycerol + sn-Glycerol 3-phosphate <=> CMP + Phosphatidylglycerophosphate (R01801, EC 2.7.8.5). Catalysed by CDP-diacylglycerol---glycerol-3-phosphate 3-phosphatidyltransferase: IAG44_32980, pgsA (IAG44_10420).
* Phosphatidylglycerol => 1,2-Diacyl-sn-glycerol + 1,2-Diacyl-sn-glycerol. Phosphatidylglycerol + H2O <=> 1,2-Diacyl-sn-glycerol + sn-Glycerol 3-phosphate (R02027, EC 3.1.4.3). Catalysed by phospholipase C: IAG44_37395, IAG44_04050, IAG44_06490.
* CDP-diacylglycerol + Phosphatidylglycerol => Cardiolipin. Phosphatidylglycerol + CDP-diacylglycerol <=> Cardiolipin + CMP (R02030, EC 2.7.8.41). Catalysed by cardiolipin synthase (CMP-forming): IAG44_33640.

Name of this pathway: Glycerophospholipid metabolism - Streptomyces roseirectus
KEGG pathway sroi00564
Class: Metabolism > Lipid metabolism

## Modules complete in this genome
* Phosphatidylcholine (PC) biosynthesis, PE => PC (M00091)
* Phosphatidylethanolamine (PE) biosynthesis, PA => PS => PE (M00093)
